MapMan bin: Phytohormone action > ethylene > biosynthesis > 1-aminocyclopropane-1-carboxylate (ACC) synthase
Species: Carica papaya
Database: MapMan bin assignment (PLAZA 5.0)
Identifier: 11.5.1.1
Parent bin: Phytohormone action > ethylene > biosynthesis

Genes assigned to this bin (5):
- Cpa.g.sc129.60
- Cpa.g.sc1466.1
- Cpa.g.sc1322.1
- Cpa.g.sc631.2
- Cpa.g.sc922.3
